Organism: Hordeum vulgare
Source: MapMan bin assignment (PLAZA 5.0)

Genes assigned to this bin (1):
- Horvu_MOREX_5H01G328900

MapMan bin: Coenzyme metabolism > FMN/FAD biosynthesis > FAD synthetase (RibF)
Identifier: 7.10.11
Parent bin: Coenzyme metabolism > FMN/FAD biosynthesis
